# Pyruvate metabolism - Methanolobus sediminis
KEGG pathway mseb00620
Organism: Methanolobus sediminis (Prokaryotes > Archaea > Methanobacteriota > Methanolobus)
Genes are placed on KEGG's reference pathway by orthology. The organism may not use every step.
Class: Metabolism > Carbohydrate metabolism

CAM (Crassulacean acid metabolism), dark (module M00168, complete in this genome)
Step 1: Phosphoenolpyruvate + CO2 => Oxaloacetate. Orthophosphate + Oxaloacetate <=> H2O + Phosphoenolpyruvate + CO2 (R00345, EC 4.1.1.31). Catalysed by phosphoenolpyruvate carboxylase: ppcA (RE474_00840).
Step 2: Oxaloacetate <=> (S)-Malate. (S)-Malate + NAD+ <=> Oxaloacetate + NADH + H+ (R00342, EC 1.1.1.37). Catalysed by malate dehydrogenase: mdh (RE474_08695).

Further reactions
- Pyruvate <=> Acetyl-CoA. 2 Reduced ferredoxin + Acetyl-CoA + CO2 + 2 H+ <=> 2 Oxidized ferredoxin + Pyruvate + CoA (R01196, EC 1.2.7.1, 1.2.7.11). Catalysed by pyruvate ferredoxin oxidoreductase alpha subunit: porA (RE474_06860), porA (RE474_11805); pyruvate ferredoxin oxidoreductase beta subunit: porB (RE474_06855), RE474_11810; pyruvate ferredoxin oxidoreductase delta subunit: porD (RE474_06865); pyruvate ferredoxin oxidoreductase gamma subunit: RE474_06870, RE474_11800; 2-oxoglutarate/2-oxoacid ferredoxin oxidoreductase subunit alpha: RE474_11045; 2-oxoglutarate/2-oxoacid ferredoxin oxidoreductase subunit beta: RE474_11050.
- Pyruvate <=> Phosphoenolpyruvate. ATP + Pyruvate + Orthophosphate <=> AMP + Phosphoenolpyruvate + Diphosphate (R00206, EC 2.7.9.1). Catalysed by pyruvate, orthophosphate dikinase: ppdK (RE474_02505).
- Pyruvate <=> Phosphoenolpyruvate. ATP + Pyruvate + H2O <=> AMP + Phosphoenolpyruvate + Orthophosphate (R00199, EC 2.7.9.2). Catalysed by pyruvate, water dikinase: ppsA (RE474_00290).
- Phosphoenolpyruvate => Pyruvate. ATP + Pyruvate <=> ADP + Phosphoenolpyruvate (R00200, EC 2.7.1.40). Catalysed by pyruvate kinase: pyk (RE474_03270).
- Acetyl phosphate => Acetate. Acetyl phosphate + H2O <=> Acetate + Orthophosphate (R00317, EC 3.6.1.7). Catalysed by acylphosphatase: RE474_09325, RE474_09330.
- Acetate <=> Acetyl-CoA. ATP + Acetate + CoA <=> ADP + Acetyl-CoA + Orthophosphate (R00229, EC 6.2.1.13). Catalysed by acetate---CoA ligase (ADP-forming) subunit alpha: RE474_11815; acetate---CoA ligase (ADP-forming) subunit beta: RE474_11820; acetate---CoA ligase (ADP-forming): RE474_03850.
- Acetate <=> Acetyl adenylate. ATP + Acetate <=> Diphosphate + Acetyl adenylate (R00316, EC 6.2.1.1). Catalysed by acetyl-CoA synthetase: acs (RE474_03840), acs (RE474_07280), RE474_11825, RE474_12870.
- Acetyl adenylate <=> Acetyl-CoA. Acetyl adenylate + CoA <=> AMP + Acetyl-CoA (R00236, EC 6.2.1.1). Catalysed by acetyl-CoA synthetase: acs, RE474_11825, RE474_12870.
- Acetyl-CoA => Acetoacetyl-CoA. 2 Acetyl-CoA <=> CoA + Acetoacetyl-CoA (R00238, EC 2.3.1.9). Catalysed by acetyl-CoA C-acetyltransferase: RE474_06305.
- Acetyl-CoA => (R)-2-Hydroxybutane-1,2,4-tricarboxylate. Acetyl-CoA + H2O + 2-Oxoglutarate <=> (R)-2-Hydroxybutane-1,2,4-tricarboxylate + CoA (R00271, EC 2.3.3.14). Catalysed by methanogen homocitrate synthase: RE474_12000.
- Pyruvate => Oxaloacetate. ATP + Pyruvate + HCO3- <=> ADP + Orthophosphate + Oxaloacetate (R00344, EC 6.4.1.1). Catalysed by pyruvate carboxylase subunit A: RE474_02190; pyruvate carboxylase subunit B: oadA (RE474_02195).
- Acetyl-CoA => alpha-Isopropylmalate. alpha-Isopropylmalate + CoA <=> Acetyl-CoA + 3-Methyl-2-oxobutanoic acid + H2O (R01213, EC 2.3.3.13). Catalysed by 2-isopropylmalate synthase: RE474_07055.
- Phosphoenolpyruvate => Pyruvate. Nucleoside triphosphate + Pyruvate <=> NDP + Phosphoenolpyruvate (R02320, EC 2.7.1.40). Catalysed by pyruvate kinase: pyk.
- (S)-Malate <=> Fumarate. (S)-Malate <=> Fumarate + H2O (R01082, EC 4.2.1.2). Catalysed by fumarate hydratase subunit alpha: RE474_02860; fumarate hydratase subunit beta: RE474_02855.
- (S)-Lactate <=> (R)-Lactate (R01450, EC 5.1.2.1). Catalysed by lactate racemase: larA (RE474_04520).
- Ethanol <=> Acetaldehyde. Ethanol + NADP+ <=> Acetaldehyde + NADPH + H+ (R00746, EC 1.1.1.2). Catalysed by alcohol dehydrogenase (NADP+): RE474_02660.
- Acetaldehyde <=> Acetate. Acetaldehyde + NAD+ + H2O <=> Acetate + NADH + H+ (R00710, EC 1.2.1.3). Catalysed by aldehyde dehydrogenase (NAD+): RE474_00465.
- (R)-S-Lactoylglutathione => (R)-Lactate. (R)-S-Lactoylglutathione + H2O <=> Glutathione + (R)-Lactate (R01736, EC 3.1.2.6). Catalysed by hydroxyacylglutathione hydrolase: RE474_07045.

Compounds on the reference map, across all species
Pyruvate; Acetyl-CoA; Acetate; Oxaloacetate; Succinate; Formate; Thiamin diphosphate; Phosphoenolpyruvate; Malonyl-CoA; Acetaldehyde; Fumarate; (S)-Malate; (S)-Lactate; Acetyl phosphate; (R)-Lactate; Acetoacetyl-CoA; (S)-Lactaldehyde; Ethanol; Methylglyoxal; (R)-Lactaldehyde; (R)-2-Hydroxybutane-1,2,4-tricarboxylate; (R)-2-Ethylmalate; alpha-Isopropylmalate; Acetylenedicarboxylate; (R)-S-Lactoylglutathione; 2-Hydroxyethylenedicarboxylate; 2-(alpha-Hydroxyethyl)thiamine diphosphate; Acetyl adenylate; 2-Propylmalate; Enzyme N6-(lipoyl)lysine; Enzyme N6-(dihydrolipoyl)lysine; [Dihydrolipoyllysine-residue acetyltransferase] S-acetyldihydrolipoyllysine

Modules complete in this genome
- CAM (Crassulacean acid metabolism), dark (M00168)
- Pyruvate oxidation, pyruvate => acetyl-CoA (M00307)

Related pathways
- Glycolysis / Gluconeogenesis; Citrate cycle (TCA cycle); Alanine, aspartate and glutamate metabolism; Glycine, serine and threonine metabolism; Valine, leucine and isoleucine biosynthesis; Lysine biosynthesis; Glyoxylate and dicarboxylate metabolism; Propanoate metabolism; Butanoate metabolism; Nicotinate and nicotinamide metabolism
